CMP-3-deoxy-D-manno-octulosonate biosynthesis in Colwellia chukchiensis

Class: Nucleotide-sugar biosynthesis. Proteins placed by automatic annotation (unreviewed entries).

Sub-pathway: CMP-3-deoxy-D-manno-octulosonate from 3-deoxy-D-manno-octulosonate and CTP
Step 1 of 1: 3-deoxy-manno-octulosonate cytidylyltransferase (EC 2.7.7.38). Genes: kdsB (SAMN05216262_10145, A0A1H7FZS8)
  3-deoxy-alpha-D-manno-oct-2-ulosonate + CTP = CMP-3-deoxy-beta-D-manno-octulosonate + diphosphate [RHEA:23448]
